MapMan bin: RNA processing > RNA modification > tRNA maturation > tRNA pseudouridylation > tRNA pseudouridine synthase (TruB)
Species: Cucumis sativus
Database: MapMan bin assignment (MapMan store resource 536)
Identifier: 16.2.4.8.2
Parent bin: RNA processing > RNA modification > tRNA maturation > tRNA pseudouridylation

Genes assigned to this bin (1):
- csav3_5g027020
